Glyoxylate and dicarboxylate metabolism in Pseudomonas benzenivorans DSM 8628
Subsystem of EMBL GEMs Pseudomonas benzenivorans DSM 8628, a genome-scale metabolic model of Pseudomonas benzenivorans DSM 8628. It holds 3 reactions and 7 genes.
The model file names no subsystems; reactions are grouped by the subsystem or pathway that their identifiers have in BiGG, VMH, KEGG or MetaCyc, so a group may be only a fragment of its pathway.

- Glycolate + O2 => Glyoxylate + Hydrogen peroxide in the cytosol. Glycolate oxidase (EC 1.1.3.15), encoded by WP_090442216.1 or (WP_090447322.1 and WP_090447323.1 and WP_090447324.1).
- Glyoxylate + H2O + NAD+ => 2 H+ + NADH + Oxalate in the cytosol. Glyoxylate oxidase, encoded by WP_090443311.1 or WP_090447986.1.
- Glycine + H2O + O2 => Glyoxylate + Hydrogen peroxide + Ammonium in the cytosol. Glycine oxidase (EC 1.4.3.19, 1.4.3.3), encoded by WP_090439883.1.